A KEGG organism pathway
Organism: Neodiprion fabricii (Eukaryotes > Animals > Insects > Hymenoptera)
Genes are placed on KEGG's reference pathway by orthology. The organism may not use every step.

[Reaction sequence 1]
1) 3-Phospho-D-glycerate <=> 3-Phosphonooxypyruvate. 3-Phospho-D-glycerate + NAD+ <=> 3-Phosphonooxypyruvate + NADH + H+ (R01513, EC 1.1.1.95). Catalysed by D-3-phosphoglycerate dehydrogenase / 2-oxoglutarate reductase: 124181121.
2) 3-Phosphonooxypyruvate <=> O-Phospho-L-serine. O-Phospho-L-serine + 2-Oxoglutarate <=> 3-Phosphonooxypyruvate + L-Glutamate (R04173, EC 2.6.1.52). Catalysed by phosphoserine aminotransferase: 124185596.
3) O-Phospho-L-serine => L-Serine. O-Phospho-L-serine + H2O <=> L-Serine + Orthophosphate (R00582, EC 3.1.3.3). Catalysed by phosphoserine phosphatase: aay (124183089).

[Reaction sequence 2]
1) Glycine + Lipoylprotein <=> [Protein]-S8-aminomethyldihydrolipoyllysine + CO2 (R03425, EC 1.4.4.2). Catalysed by glycine cleavage system P protein (glycine dehydrogenase): 124180477.
2) [Protein]-S8-aminomethyldihydrolipoyllysine + Tetrahydrofolate <=> Dihydrolipoylprotein + 5,10-Methylenetetrahydrofolate + Ammonia (R04125, EC 2.1.2.10). Catalysed by glycine cleavage system T protein (aminomethyltransferase): 124184699.
3) Dihydrolipoylprotein => Lipoylprotein. Dihydrolipoylprotein + NAD+ <=> Lipoylprotein + NADH + H+ (R03815, EC 1.8.1.4). Catalysed by dihydrolipoyl dehydrogenase: 124181527.
4) From the substrate of step 2: Glycine + Tetrahydrofolate => Ammonia + 5,10-Methylenetetrahydrofolate. Glycine + Tetrahydrofolate + NAD+ <=> 5,10-Methylenetetrahydrofolate + Ammonia + CO2 + NADH + H+ (R01221, EC 1.4.1.27). Catalysed by glycine cleavage system P protein (glycine dehydrogenase): 124180477; dihydrolipoyl dehydrogenase: 124181527; glycine cleavage system T protein (aminomethyltransferase): 124184699; glycine cleavage system H protein: ppl (124176179).

[Reaction sequence 3]
1) L-Serine + L-Homocysteine => L-Cystathionine. L-Serine + L-Homocysteine <=> L-Cystathionine + H2O (R01290, EC 4.2.1.22). Catalysed by cystathionine beta-synthase: Cbs (124175217).
2) L-Cystathionine <=> L-Cysteine. L-Cystathionine + H2O <=> L-Cysteine + Ammonia + 2-Oxobutanoate (R01001, EC 4.4.1.1). Catalysed by cystathionine gamma-lyase: Cth (124181019).

[Further reactions]
* Glycine <=> L-Serine. 5,10-Methylenetetrahydrofolate + Glycine + H2O <=> Tetrahydrofolate + L-Serine (R00945, EC 2.1.2.1). Catalysed by glycine hydroxymethyltransferase: Shmt (124176932).
* L-Serine => Pyruvate. L-Serine <=> Pyruvate + Ammonia (R00220, EC 4.3.1.19). Catalysed by threonine dehydratase: 124177638, 124178030, 124178695, 124179825, 124181562, 124181563.
* Sarcosine => Glycine. Sarcosine + Tetrahydrofolate + Electron-transferring flavoprotein <=> Glycine + 5,10-Methylenetetrahydrofolate + Reduced electron-transferring flavoprotein (R00611, EC 1.5.8.3). Catalysed by sarcosine dehydrogenase: 124177765.
* Betaine aldehyde => Betaine. Betaine aldehyde + NAD+ + H2O <=> Betaine + NADH + 2 H+ (R02565, EC 1.2.1.8). Catalysed by aldehyde dehydrogenase family 7 member A1: Aldh7A1 (124183398).
* Betaine aldehyde => Betaine. Betaine aldehyde + NADP+ + H2O <=> Betaine + NADPH + 2 H+ (R02566, EC 1.2.1.8). Catalysed by aldehyde dehydrogenase family 7 member A1: Aldh7A1.
* L-Threonine <=> Glycine. L-Threonine <=> Glycine + Acetaldehyde (R00751, EC 4.1.2.48). Catalysed by threonine aldolase: 124174616.
* Glycine => Glyoxylate. Glycine + H2O + Oxygen <=> Glyoxylate + Ammonia + Hydrogen peroxide (R00366, EC 1.4.3.3). Catalysed by D-amino-acid oxidase: Daao2 (124184520).
* Glycine <=> Sarcosine. S-Adenosyl-L-methionine + Glycine <=> S-Adenosyl-L-homocysteine + Sarcosine (R00367, EC 2.1.1.20). Catalysed by glycine N-methyltransferase: Gnmt (124184869).
* Glycine <=> L-2-Amino-3-oxobutanoic acid. Acetyl-CoA + Glycine <=> CoA + L-2-Amino-3-oxobutanoic acid (R00371, EC 2.3.1.29). Catalysed by glycine C-acetyltransferase: Gcat (124174998).
* Aminoacetone => Methylglyoxal. Aminoacetone + H2O + Oxygen <=> Methylglyoxal + Ammonia + Hydrogen peroxide (R02529, EC 1.4.3.4). Catalysed by monoamine oxidase: 124176909.
* Glycine <=> Glyoxylate. Glycine + 2-Oxoglutarate <=> Glyoxylate + L-Glutamate (R00372, EC 2.6.1.44). Catalysed by alanine-glyoxylate transaminase / (R)-3-amino-2-methylpropionate-pyruvate transaminase: 124175554; alanine-glyoxylate transaminase / serine-glyoxylate transaminase / serine-pyruvate transaminase: Agxt (124182675).
* Glycine => 5-Aminolevulinate. Succinyl-CoA + Glycine <=> 5-Aminolevulinate + CoA + CO2 (R00830, EC 2.3.1.37). Catalysed by 5-aminolevulinate synthase: Alas (124180179), 124182305.
* Glycine <=> L-Allothreonine. L-Allothreonine <=> Glycine + Acetaldehyde (R06171, EC 4.1.2.48). Catalysed by threonine aldolase: 124174616.
* L-Threonine => 2-Oxobutanoate. L-Threonine <=> 2-Oxobutanoate + Ammonia (R00996, EC 4.3.1.19). Catalysed by threonine dehydratase: 124177638, 124178030, 124178695, 124179825, 124181562, 124181563.
* L-Threonine => L-2-Amino-3-oxobutanoic acid. L-Threonine + NAD+ <=> L-2-Amino-3-oxobutanoic acid + NADH + H+ (R01465, EC 1.1.1.103). Catalysed by threonine 3-dehydrogenase: Tdh (124174933).
* L-Serine <=> Hydroxypyruvate. L-Serine + Pyruvate <=> Hydroxypyruvate + L-Alanine (R00585, EC 2.6.1.51). Catalysed by alanine-glyoxylate transaminase / serine-glyoxylate transaminase / serine-pyruvate transaminase: Agxt.
* L-Serine <=> Glycine. L-Serine + Glyoxylate <=> Hydroxypyruvate + Glycine (R00588, EC 2.6.1.45). Catalysed by alanine-glyoxylate transaminase / serine-glyoxylate transaminase / serine-pyruvate transaminase: Agxt.
* L-Serine => L-Cysteine. L-Serine + Hydrogen sulfide <=> L-Cysteine + H2O (R00891, EC 4.2.1.22). Catalysed by cystathionine beta-synthase: Cbs.
* D-Glycerate <=> Hydroxypyruvate. D-Glycerate + NAD+ <=> Hydroxypyruvate + NADH + H+ (R01388, EC 1.1.1.81). Catalysed by glyoxylate/hydroxypyruvate reductase: 124176595.
* D-Glycerate <=> Hydroxypyruvate. D-Glycerate + NADP+ <=> Hydroxypyruvate + NADPH + H+ (R01392, EC 1.1.1.79, 1.1.1.81). Catalysed by glyoxylate/hydroxypyruvate reductase: 124176595.
* D-Glycerate => 2-Phospho-D-glycerate. D-Glycerate + ATP <=> 2-Phospho-D-glycerate + ADP (R08572, EC 2.7.1.165). Catalysed by glycerate 2-kinase: 124179724.
* 2-Phospho-D-glycerate <=> 3-Phospho-D-glycerate (R01518, EC 5.4.2.11). Catalysed by 2,3-bisphosphoglycerate-dependent phosphoglycerate mutase: Pglym78 (124184278).

This pathway is Glycine, serine and threonine metabolism - Neodiprion fabricii.
KEGG pathway nfb00260
Class: Metabolism > Amino acid metabolism

[Modules complete in this genome]
* Serine biosynthesis, glycerate-3P => serine (M00020)
* Cysteine biosynthesis, homocysteine + serine => cysteine (M00338)
* Glycine cleavage system (M00621)
